Organism: Micromonas commoda
Source: MapMan bin assignment (PLAZA 5.0)

Component TRAPPC8/TRS85 (1):
MCO09G191

Component TRAPPC11 (1):
MCO16G661

MapMan bin: Vesicle trafficking > post-Golgi trafficking > vesicle tethering > TRAPP-III-complex-specific components
Identifier: 22.3.4.7
Parent bin: Vesicle trafficking > post-Golgi trafficking > vesicle tethering
Child terms with annotated genes: Vesicle trafficking > post-Golgi trafficking > vesicle tethering > TRAPP-III-complex-specific components > component TRAPPC8/TRS85 (1); Vesicle trafficking > post-Golgi trafficking > vesicle tethering > TRAPP-III-complex-specific components > component TRAPPC11 (1)
